Organism: Brevundimonas subvibrioides ATCC 15264, genome GCF_000144605.1 (Alphaproteobacteria); 11 of 11 orthologous groups of one pathway present.

- PrsA, Phosphoribosylpyrophosphate synthetase (COG0462; EC 2.7.6.1): BRESU_RS13250 (WP_013270071.1, 310 aa)
  D-ribose 5-phosphate + ATP = 5-phospho-alpha-D-ribose 1-diphosphate + AMP + H(+)
- HisG, ATP phosphoribosyltransferase (COG0040; EC 2.4.2.17): BRESU_RS05195 (WP_013268459.1, 293 aa)
  1-(5-phospho-beta-D-ribosyl)-ATP + diphosphate = 5-phospho-alpha-D-ribose 1-diphosphate + ATP
- HisI2, Phosphoribosyl-ATP pyrophosphohydrolase (COG0140; EC 3.6.1.31): BRESU_RS05165 (WP_013268453.1, 208 aa)
  1-(5-phospho-beta-D-ribosyl)-ATP + H2O = 1-(5-phospho-beta-D-ribosyl)-5'-AMP + diphosphate + H(+)
- HisI1, Phosphoribosyl-AMP cyclohydrolase (COG0139; EC 3.5.4.19): BRESU_RS05165 (WP_013268453.1, 208 aa)
  1-(5-phospho-beta-D-ribosyl)-5'-AMP + H2O = 1-(5-phospho-beta-D-ribosyl)-5-[(5-phospho-beta-D-ribosylamino)methylideneamino]imidazole-4-carboxamide
- HisA, Phosphoribosylformimino-5-aminoimidazole carboxamide ribonucleotide (ProFAR) isomerase (COG0106; EC 5.3.1.16): BRESU_RS05175 (WP_013268455.1, 244 aa)
  1-(5-phospho-beta-D-ribosyl)-5-[(5-phospho-beta-D-ribosylamino)methylideneamino]imidazole-4-carboxamide = 5-[(5-phospho-1-deoxy-D-ribulos-1-ylimino)methylamino]-1-(5-phospho-beta-D-ribosyl)imidazole-4-carboxamide
- HisF, Imidazole glycerol-phosphate, synthase subunit (COG0107; EC 4.3.2.10): BRESU_RS05170 (WP_013268454.1, 255 aa)
  5-[(5-phospho-1-deoxy-D-ribulos-1-ylimino)methylamino]-1-(5-phospho-beta-D-ribosyl)imidazole-4-carboxamide + L-glutamine = D-erythro-1-(imidazol-4-yl)glycerol 3-phosphate + 5-amino-1-(5-phospho-beta-D-ribosyl)imidazole-4-carboxamide + L-glutamate + H(+)
- HisH, Imidazole glycerol-phosphate synthase, glutamine amidotransferase subunit (COG0118; EC 4.3.2.10): BRESU_RS05180 (WP_013268456.1, 200 aa)
  5-[(5-phospho-1-deoxy-D-ribulos-1-ylimino)methylamino]-1-(5-phospho-beta-D-ribosyl)imidazole-4-carboxamide + L-glutamine = D-erythro-1-(imidazol-4-yl)glycerol 3-phosphate + 5-amino-1-(5-phospho-beta-D-ribosyl)imidazole-4-carboxamide + L-glutamate + H(+)
- HisB2, Imidazole glycerol-phosphate dehydratase (COG0131; EC 4.2.1.19): BRESU_RS05185 (WP_013268457.1, 475 aa)
  D-erythro-1-(imidazol-4-yl)glycerol 3-phosphate = 3-(imidazol-4-yl)-2-oxopropyl phosphate + H2O
- HisB1/GmhB, Histidinol phosphatase, HAD superfamily (COG0241; EC 3.1.3.15): BRESU_RS01655 (WP_013267749.1, 173 aa)
  L-histidinol phosphate + H2O = L-histidinol + phosphate
- HIS2, Histidinol phosphatase, PHP family (COG1387; EC 3.1.3.15): BRESU_RS03710 (WP_013268163.1, 478 aa)
  L-histidinol phosphate + H2O = L-histidinol + phosphate
- HisD, Histidinol dehydrogenase (COG0141; EC 1.1.1.23): BRESU_RS05190 (WP_013268458.1, 440 aa)
  L-histidinol + 2 NAD(+) + H2O = L-histidine + 2 NADH + 3 H(+)

Pathway or system: Histidine biosynthesis.
